A KEGG organism pathway
Organism: Staphylococcus pseudintermedius HKU10-03 (Prokaryotes > Bacteria > Bacilli > Staphylococcus)
Derived from the reference map by orthology, which does not show that the pathway is active here.

[Reaction sequence 1 (genes listed for only part of it)]
Step 1: Acetyl-CoA + Oxaloacetate <=> Citrate. Citrate + CoA <=> Acetyl-CoA + H2O + Oxaloacetate (R00351, EC 2.3.3.1, 2.3.3.5). Catalysed by citrate synthase: SPSINT_1453.
Step 2: Citrate <=> cis-Aconitate. Citrate <=> cis-Aconitate + H2O (R01325, EC 4.2.1.3). Catalysed by aconitate hydratase: SPSINT_1079.
Step 3: cis-Aconitate <=> Isocitrate. Isocitrate <=> cis-Aconitate + H2O (R01900, EC 4.2.1.3). Catalysed by aconitate hydratase: SPSINT_1079.
Step 4: Isocitrate => Glyoxylate. Reaction R00479. No gene is listed for this step.
Step 5: Acetyl-CoA + Glyoxylate => (S)-Malate. Reaction R00472 or R00473 then R10612. No gene is listed for this step.
Step 6: (S)-Malate <=> Oxaloacetate. (S)-Malate + NAD+ <=> Oxaloacetate + NADH + H+ (R00342, EC 1.1.1.37). Catalysed by malate dehydrogenase: SPSINT_0402.

[Further reactions]
* Acetyl-CoA => Acetoacetyl-CoA. 2 Acetyl-CoA <=> CoA + Acetoacetyl-CoA (R00238, EC 2.3.1.9). Catalysed by acetyl-CoA C-acetyltransferase: SPSINT_0260.
* 2-Phosphoglycolate => Glycolate. 2-Phosphoglycolate + H2O <=> Glycolate + Orthophosphate (R01334, EC 3.1.3.18). Catalysed by phosphoglycolate phosphatase: SPSINT_0235.
* Glycolate + Oxygen <=> Glyoxylate + Hydrogen peroxide (R00475, EC 1.1.3.15). Catalysed by glycolate dehydrogenase FAD-linked subunit: SPSINT_2128; glycolate dehydrogenase iron-sulfur subunit: SPSINT_2127.
* Hydrogen peroxide => Oxygen. 2 Hydrogen peroxide <=> Oxygen + 2 H2O (R00009, EC 1.11.1.6). Catalysed by catalase: SPSINT_0038, SPSINT_2321.
* Glycine => L-Serine. 5,10-Methylenetetrahydrofolate + Glycine + H2O <=> Tetrahydrofolate + L-Serine (R00945, EC 2.1.2.1). Catalysed by glycine hydroxymethyltransferase: SPSINT_1775.
* Hydroxypyruvate => D-Glycerate. D-Glycerate + NAD+ <=> Hydroxypyruvate + NADH + H+ (R01388, EC 1.1.1.26). Catalysed by glyoxylate reductase: SPSINT_0618.
* Glycine => Ammonia. Glycine + Tetrahydrofolate + NAD+ <=> 5,10-Methylenetetrahydrofolate + Ammonia + CO2 + NADH + H+ (R01221, EC 1.4.1.27). Catalysed by glycine cleavage system P protein (glycine dehydrogenase) subunit 1: SPSINT_1232; glycine cleavage system P protein (glycine dehydrogenase) subunit 2: SPSINT_1231; dihydrolipoyl dehydrogenase: SPSINT_0805, SPSINT_1212; glycine cleavage system T protein (aminomethyltransferase): SPSINT_1233; glycine cleavage system H protein: SPSINT_0527.
* Formate <=> CO2. Formate + NAD+ <=> H+ + CO2 + NADH (R00519, EC 1.17.1.9). Catalysed by formate dehydrogenase major subunit: SPSINT_1970.
* Glycolate => Glyoxylate. Glycolate + Acceptor <=> Glyoxylate + Reduced acceptor (R00476, EC 1.1.99.14). Catalysed by glycolate dehydrogenase FAD-linked subunit: SPSINT_2128; glycolate dehydrogenase iron-sulfur subunit: SPSINT_2127.
* Glycolate <=> Glyoxylate. Glycolate + NAD+ <=> Glyoxylate + NADH + H+ (R00717, EC 1.1.1.26). Catalysed by glyoxylate reductase: SPSINT_0618.
* L-Glutamate => L-Glutamine. ATP + L-Glutamate + Ammonia <=> ADP + Orthophosphate + L-Glutamine (R00253, EC 6.3.1.2). Catalysed by glutamine synthetase: SPSINT_1043.
* D-Glycerate => 2-Phospho-D-glycerate. D-Glycerate + ATP <=> 2-Phospho-D-glycerate + ADP (R08572, EC 2.7.1.165). Catalysed by glycerate 2-kinase: SPSINT_0454, SPSINT_2099.
* Acetate => Acetyl-CoA. ATP + Acetate + CoA <=> AMP + Diphosphate + Acetyl-CoA (R00235, EC 6.2.1.1). Catalysed by acetyl-CoA synthetase: SPSINT_1500.
* N-Formylderivatives => Formate. Formamide + H2O <=> Formate + Ammonia (R00524, EC 3.5.1.49). Catalysed by formamidase: SPSINT_0638.

This pathway is Glyoxylate and dicarboxylate metabolism - Staphylococcus pseudintermedius HKU10-03.
KEGG pathway ssd00630
Class: Metabolism > Carbohydrate metabolism

[Modules complete in this genome]
* Glycine cleavage system (M00621)
